XMP biosynthesis via de novo pathway in Cryobacterium ruanii

Class: Purine metabolism. Proteins placed by automatic annotation (unreviewed entries).

Sub-pathway: XMP from IMP
Step 1 of 1: IMP dehydrogenase (EC 1.1.1.205). Genes: guaB (E3T47_06705, A0A4R9AQY0)
  IMP + NAD(+) + H2O = XMP + NADH + H(+) [RHEA:11708]
